Organism: Corchorus olitorius

Inferred computationally, by protein orthology, from the curated rice pathway; names of forms and residue numbers follow that pathway's proteins.

Steps (the source gives no order; links and order are inferred where one step's product is used by another):

(1) Conversion of apigenein to luteolin
NADPH + apigenin + O2 => H2O + luteolin + NADP+
Location: cytosol
Next: step 2

(2) Conversion of luteolin to chrysoeriol
luteolin + AdoMet => Chrysoeriol + AdoHcy
Location: cytosol
Where:
  AdoMet = S-adenosyl-L-methionine zwitterion
  Chrysoeriol = 4',5,7-trihydroxy-3'-methoxyflavone
  AdoHcy = S-adenosyl-L-homocysteine zwitterion
Next: step 3

(3) Conversion of chrysoeriol to selgin
Chrysoeriol + O2 + NADPH => H2O + Selgin + NADP+
Location: cytosol
Catalysed by: A0A1R3KM21 [endoplasmic reticulum membrane], flavonoid 3'-monooxygenase activity (EC 1.14.14.82)
Where:
  Selgin = 3'-O-methyltricetin
Next: step 4

(4) Conversion of selgin to tricin
Selgin + AdoMet => Tricin + AdoHcy
Location: cytosol
Catalysed by: Homologues of ROMT-9, obsolete luteolin O-methyltransferase activity (EC 2.1.1.42)
Where:
  Tricin = 3',5'-di-O-methyltricetin
  Homologues of ROMT-9 = any of A0A1R3I0X5, A0A1R3HIA9, A0A1R3HJD7, A0A1R3HIJ7, A0A1R3IIG7, A0A1R3HIF1, A0A1R3HJB3, A0A1R3HJA6, A0A1R3H230, A0A1R3HIE4, A0A1R3I0Y2, A0A1R3HJA2, A0A1R3HIE9, A0A1R3IIH3, A0A1R3FTW0, A0A1R3HIB6, A0A1R3HJI1

Participating genes (18): A0A1R3FTW0, A0A1R3H230, A0A1R3HIA9, A0A1R3HIB6, A0A1R3HIE4, A0A1R3HIE9, A0A1R3HIF1, A0A1R3HIJ7, A0A1R3HJA2, A0A1R3HJA6, A0A1R3HJB3, A0A1R3HJD7, A0A1R3HJI1, A0A1R3I0X5, A0A1R3I0Y2, A0A1R3IIG7, A0A1R3IIH3, A0A1R3KM21

Pathway: Tricin biosynthesis
Plant Reactome R-COL-9609573; GO: flavonoid biosynthetic process (GO:0009813)

Part of: Secondary metabolism